Pathway: Pinene, camphor and geraniol degradation - Rhizobium sophoriradicis CC511
KEGG pathway rsop00907
Organism: Rhizobium sophoriradicis CC511 (Prokaryotes > Bacteria > Alphaproteobacteria > Hyphomicrobiales)
The steps and any description are KEGG's general ones. This genome's genes are matched to them by orthology.
Only part of this genome's gene assignments is listed here.
Class: Metabolism > Metabolism of terpenoids and polyketides

Reactions:
* (2E)-5-Methylhexa-2,4-dienoyl-CoA => 3-Hydroxy-5-methylhex-4-enoyl-CoA. (2E)-5-Methylhexa-2,4-dienoyl-CoA + H2O <=> 3-Hydroxy-5-methylhex-4-enoyl-CoA (R08093, EC 4.2.1.17). Catalysed by 3-hydroxyacyl-CoA dehydrogenase / enoyl-CoA hydratase / 3-hydroxybutyryl-CoA epimerase: N2597_01020.
* 3-Hydroxy-5-methylhex-4-enoyl-CoA => 5-Methyl-3-oxo-4-hexenoyl-CoA. 3-Hydroxy-5-methylhex-4-enoyl-CoA + NAD+ <=> 5-Methyl-3-oxo-4-hexenoyl-CoA + NADH + H+ (R08094, EC 1.1.1.35). Catalysed by 3-hydroxyacyl-CoA dehydrogenase / enoyl-CoA hydratase / 3-hydroxybutyryl-CoA epimerase: N2597_01020.
* cis-2-Methyl-5-isopropylhexa-2,5-dienoyl-CoA => 3-Hydroxy-2,6-dimethyl-5-methylene-heptanoyl-CoA. cis-2-Methyl-5-isopropylhexa-2,5-dienoyl-CoA + H2O <=> 3-Hydroxy-2,6-dimethyl-5-methylene-heptanoyl-CoA (R06411, EC 4.2.1.17). Catalysed by 3-hydroxyacyl-CoA dehydrogenase / enoyl-CoA hydratase / 3-hydroxybutyryl-CoA epimerase: N2597_01020.
* trans-2-Methyl-5-isopropylhexa-2,5-dienoyl-CoA => 3-Hydroxy-2,6-dimethyl-5-methylene-heptanoyl-CoA. trans-2-Methyl-5-isopropylhexa-2,5-dienoyl-CoA + H2O <=> 3-Hydroxy-2,6-dimethyl-5-methylene-heptanoyl-CoA (R06412, EC 4.2.1.17). Catalysed by 3-hydroxyacyl-CoA dehydrogenase / enoyl-CoA hydratase / 3-hydroxybutyryl-CoA epimerase: N2597_01020.
